Organism: Methylophilales bacterium HTCC2181. Proteins placed by automatic annotation (unreviewed entries).

Sub-pathway: (S)-tetrahydrodipicolinate from L-aspartate
Step 1 of 4: aspartate kinase (EC 2.7.2.4). Genes: MB2181_02380 (A0P5S3)
  L-aspartate + ATP = 4-phospho-L-aspartate + ADP [RHEA:23776]
Step 2 of 4: aspartate-semialdehyde dehydrogenase (EC 1.2.1.11). Genes: MB2181_03670 (A0P6I1)
  L-aspartate 4-semialdehyde + phosphate + NADP(+) = 4-phospho-L-aspartate + NADPH + H(+) [RHEA:24284]
Step 3 of 4: 4-hydroxy-tetrahydrodipicolinate synthase (EC 4.3.3.7). Genes: dapA (MB2181_02220, A0P5P1)
  L-aspartate 4-semialdehyde + pyruvate = (2S,4S)-4-hydroxy-2,3,4,5-tetrahydrodipicolinate + H2O + H(+) [RHEA:34171]
Step 4 of 4: 4-hydroxy-tetrahydrodipicolinate reductase (EC 1.17.1.8). Genes: dapB (MB2181_02800, A0P607)
  (S)-2,3,4,5-tetrahydrodipicolinate + NADP(+) + H2O = (2S,4S)-4-hydroxy-2,3,4,5-tetrahydrodipicolinate + NADPH + H(+) [RHEA:35331]
  (S)-2,3,4,5-tetrahydrodipicolinate + NAD(+) + H2O = (2S,4S)-4-hydroxy-2,3,4,5-tetrahydrodipicolinate + NADH + H(+) [RHEA:35323]

Sub-pathway: LL-2,6-diaminopimelate from (S)-tetrahydrodipicolinate (succinylase route)
Step 1 of 3: 2,3,4,5-tetrahydropyridine-2,6-dicarboxylate N-succinyltransferase (EC 2.3.1.117). Genes: dapD (MB2181_05630, A0P7M3)
  (S)-2,3,4,5-tetrahydrodipicolinate + succinyl-CoA + H2O = (S)-2-succinylamino-6-oxoheptanedioate + CoA [RHEA:17325]
Step 3 of 3: succinyl-diaminopimelate desuccinylase (EC 3.5.1.18). Genes: dapE (MB2181_05640, A0P7M5)
  N-succinyl-(2S,6S)-2,6-diaminopimelate + H2O = (2S,6S)-2,6-diaminopimelate + succinate [RHEA:22608]

Sub-pathway: DL-2,6-diaminopimelate from LL-2,6-diaminopimelate
Step 1 of 1: diaminopimelate epimerase (EC 5.1.1.7). Genes: dapF (MB2181_00500, A0P4P7)
  (2S,6S)-2,6-diaminopimelate = meso-2,6-diaminopimelate [RHEA:15393]

Sub-pathway: L-lysine from DL-2,6-diaminopimelate
Step 1 of 1: diaminopimelate decarboxylase (EC 4.1.1.20). Genes: lysA (MB2181_01395, A0P576)
  meso-2,6-diaminopimelate + H(+) = L-lysine + CO2 [RHEA:15101]

Pathway: L-lysine biosynthesis via DAP pathway (amino-acid biosynthesis) in Methylophilales bacterium HTCC2181.
